EMBL GEMs Nocardia lijiangensis NBRC 108240: Aromatic Compounds Degradation, B Ketoadipate pathway
Organism: Nocardia lijiangensis NBRC 108240
5 reactions and 3 genes.
The model file names no subsystems; reactions are grouped by the subsystem or pathway that their identifiers have in BiGG, VMH, KEGG or MetaCyc, so a group may be only a fragment of its pathway.

1. 4 hydroxybenzoate NADPHoxygen oxidoreductase  3 hydroxylating, EC 1.14.13.33
   4-Hydroxybenzoate + H+ + NADPH + O2 => H2O + NADP+ + 3,4-Dihydroxybenzoate  (cytosol)
   Genes: WP_067836083.1

2. Protocatechuate 3 4 dioxygenase, EC 1.13.11.3
   O2 + 3,4-Dihydroxybenzoate => 2 H+ + Cis,cis-Butadiene-1,2,4-tricarboxylate  (cytosol)

3. MUCCY kt, EC 5.5.1.2
   H+ + Cis,cis-Butadiene-1,2,4-tricarboxylate => 4-Carboxymuconolactone  (cytosol)

4. 3-oxoadipate enol-lactone hydrolase, EC 3.1.1.24
   H2O + 5-Oxo-4,5-dihydrofuran-2-acetate => H+ + 3-Oxoadipate  (cytosol)
   Genes: WP_067837572.1 or WP_084510658.1

5. 3-oxoadipate CoA-transferase, EC 2.8.3.6
   Succinyl-CoA + 3-Oxoadipate => 3-Oxoadipyl-CoA + Succinate  (cytosol)

Genes: WP_067836083.1, WP_067837572.1, WP_084510658.1